Gluconeogenesis in Alkalibacillus haloalkaliphilus

Class: Carbohydrate biosynthesis. Proteins placed by automatic annotation (unreviewed entries).

Member: glucose-6-phosphate isomerase (EC 5.3.1.9). Genes: pgi (AHA02nite_03720, A0A511W0L5)
  alpha-D-glucose 6-phosphate = beta-D-fructose 6-phosphate [RHEA:11816]
Member: triose-phosphate isomerase (EC 5.3.1.1). Genes: tpiA (AHA02nite_24940, A0A511W8P0)
  D-glyceraldehyde 3-phosphate = dihydroxyacetone phosphate [RHEA:18585]
Member: phosphoenolpyruvate carboxykinase (ATP) (EC 4.1.1.49). Genes: pckA (AHA02nite_27540, A0A511W9F3)
  oxaloacetate + ATP = phosphoenolpyruvate + ADP + CO2 [RHEA:18617]
Member: L-serine ammonia-lyase (EC 4.3.1.17). Genes: sdaAB (AHA02nite_06530, A0A511W1H0)
  L-serine = pyruvate + NH4(+) [RHEA:19169]
